A KEGG organism pathway
Organism: Bradyrhizobium genosp. P (Prokaryotes > Bacteria > Alphaproteobacteria > Bradyrhizobium)
Projected from a reference pathway through KEGG orthologs, so not all of it need apply to this organism.

Reactions:
- Propenoyl-CoA <=> 3-Hydroxypropionyl-CoA. 3-Hydroxypropionyl-CoA <=> Propenoyl-CoA + H2O (R03045, EC 4.2.1.17). Catalysed by enoyl-CoA hydratase: ACP2YO_28705, ACP2YO_31335; 3-hydroxyacyl-CoA dehydrogenase / enoyl-CoA hydratase / 3-hydroxybutyryl-CoA epimerase: ACP2YO_10705, ACP2YO_45220.
- 3-Oxopropanoate => Acetyl-CoA. 3-Oxopropanoate + CoA + NAD+ <=> Acetyl-CoA + CO2 + NADH + H+ (R00705, EC 1.2.1.18, 1.2.1.27). Catalysed by malonate-semialdehyde dehydrogenase (acetylating) / methylmalonate-semialdehyde dehydrogenase: ACP2YO_27675.
- 3-Oxopropanoate => Acetyl-CoA. 3-Oxopropanoate + CoA + NADP+ <=> Acetyl-CoA + CO2 + NADPH + H+ (R00706, EC 1.2.1.18). Catalysed by malonate-semialdehyde dehydrogenase (acetylating) / methylmalonate-semialdehyde dehydrogenase: ACP2YO_27675.
- 3-Oxopropanoate <=> beta-Alanine. L-Alanine + 3-Oxopropanoate <=> Pyruvate + beta-Alanine (R00907, EC 2.6.1.18). Catalysed by beta-alanine--pyruvate transaminase: ACP2YO_36825.
- beta-Alanine <=> 3-Oxopropanoate. beta-Alanine + 2-Oxoglutarate <=> 3-Oxopropanoate + L-Glutamate (R00908, EC 2.6.1.19). Catalysed by 4-aminobutyrate aminotransferase / (S)-3-amino-2-methylpropionate transaminase / 5-aminovalerate transaminase: gabT (ACP2YO_35790).
- beta-Alanine => Pantothenate. ATP + (R)-Pantoate + beta-Alanine <=> AMP + Diphosphate + Pantothenate (R02473, EC 6.3.2.1). Catalysed by pantoate--beta-alanine ligase: panC (ACP2YO_21710).
- Malonyl-CoA => Acetyl-CoA. Malonyl-CoA <=> Acetyl-CoA + CO2 (R00233, EC 4.1.1.9). Catalysed by malonyl-CoA decarboxylase: ACP2YO_38700.
- 5,6-Dihydrouracil <=> 3-Ureidopropionate. 5,6-Dihydrouracil + H2O <=> 3-Ureidopropionate (R02269, EC 3.5.2.2). Catalysed by dihydropyrimidinase: hydA (ACP2YO_41310).
- 3-Ureidopropionate <=> beta-Alanine. 3-Ureidopropionate + H2O <=> beta-Alanine + CO2 + Ammonia (R00905, EC 3.5.1.6). Catalysed by beta-ureidopropionase / N-carbamoyl-L-amino-acid hydrolase: ACP2YO_25515, ACP2YO_31890, ACP2YO_33395, ACP2YO_41745.
- 3-Aminopropanal => beta-Alanine. 3-Aminopropanal + NAD+ + H2O <=> beta-Alanine + NADH + H+ (R00904, EC 1.2.1.3). Catalysed by aldehyde dehydrogenase (NAD+): ACP2YO_10205, ACP2YO_29950, ACP2YO_32300, ACP2YO_32395, ACP2YO_41145.
- 4-Aminobutyraldehyde => 4-Aminobutanoate. 4-Aminobutyraldehyde + NAD+ + H2O <=> 4-Aminobutanoate + NADH + H+ (R02549, EC 1.2.1.3). Catalysed by aldehyde dehydrogenase (NAD+): ACP2YO_10205, ACP2YO_29950, ACP2YO_32300, ACP2YO_32395, ACP2YO_41145.
- 1,3-Diaminopropane => 3-Aminopropanal. 1,3-Diaminopropane + Oxygen + H2O <=> 3-Aminopropanal + Ammonia + Hydrogen peroxide (R03139, EC 1.4.3.21). Catalysed by primary-amine oxidase: ACP2YO_30020.

The pathway described above: beta-Alanine metabolism - Bradyrhizobium genosp. P
KEGG pathway bgep00410
Class: Metabolism > Metabolism of other amino acids
